Phytohormone action > brassinosteroid > perception and signal transduction > receptor complex
Oryza alta, MapMan bin assignment (PLAZA 5.0)

Identifier: 11.3.2.1
Parent bin: Phytohormone action > brassinosteroid > perception and signal transduction
Child terms with annotated genes: Phytohormone action > brassinosteroid > perception and signal transduction > receptor complex > receptor protein kinase (BRI/BRL) (8); Phytohormone action > brassinosteroid > perception and signal transduction > receptor complex > co-receptor protein kinase (BAK/SERK) (5); Phytohormone action > brassinosteroid > perception and signal transduction > receptor complex > receptor kinase inhibitor (BKI) (4); Phytohormone action > brassinosteroid > perception and signal transduction > receptor complex > signalling protein kinase (BSK) (9)

Phytohormone action > brassinosteroid > perception and signal transduction > receptor complex > receptor protein kinase (BRI/BRL) (8):
GWHGAZTO004745 GWHGAZTO007293 GWHGAZTO048058 GWHGAZTO050638 GWHGAZTO057105 GWHGAZTO059645 GWHGAZTO094645 GWHGAZTO097108

Phytohormone action > brassinosteroid > perception and signal transduction > receptor complex > co-receptor protein kinase (BAK/SERK) (5):
GWHGAZTO079587 GWHGAZTO046944 GWHGAZTO029892 GWHGAZTO037624 GWHGAZTO093731

Phytohormone action > brassinosteroid > perception and signal transduction > receptor complex > receptor kinase inhibitor (BKI) (4):
GWHGAZTO051777, GWHGAZTO095580, GWHGAZTO098179, GWHGAZTO048965

Phytohormone action > brassinosteroid > perception and signal transduction > receptor complex > signalling protein kinase (BSK) (9):
GWHGAZTO062163, GWHGAZTO000344, GWHGAZTO061915, GWHGAZTO046154, GWHGAZTO009923, GWHGAZTO027401, GWHGAZTO009621, GWHGAZTO021979, GWHGAZTO077283
